Lipoic acid metabolism - Salinivibrio sp. YCSC6
KEGG pathway saly00785
Organism: Salinivibrio sp. YCSC6 (Prokaryotes > Bacteria > other Gammaproteobacteria > Salinivibrio)
Genes are placed on KEGG's reference pathway by orthology. The organism may not use every step.
Class: Metabolism > Metabolism of cofactors and vitamins

## Pyruvate oxidation, pyruvate => acetyl-CoA (module M00307, complete in this genome)
1) Pyruvate + Thiamin diphosphate => 2-(alpha-Hydroxyethyl)thiamine diphosphate. Pyruvate + Thiamin diphosphate <=> 2-(alpha-Hydroxyethyl)thiamine diphosphate + CO2 (R00014, EC 1.2.4.1). Catalysed by pyruvate dehydrogenase E1 component: aceE (E8E00_11350).
2) 2-(alpha-Hydroxyethyl)thiamine diphosphate + Enzyme N6-(lipoyl)lysine <=> [Dihydrolipoyllysine-residue acetyltransferase] S-acetyldihydrolipoyllysine + Thiamin diphosphate (R03270, EC 1.2.4.1). Catalysed by pyruvate dehydrogenase E1 component: aceE.
3) [Dihydrolipoyllysine-residue acetyltransferase] S-acetyldihydrolipoyllysine => Acetyl-CoA + Enzyme N6-(dihydrolipoyl)lysine. Acetyl-CoA + Enzyme N6-(dihydrolipoyl)lysine <=> CoA + [Dihydrolipoyllysine-residue acetyltransferase] S-acetyldihydrolipoyllysine (R02569, EC 2.3.1.12). Catalysed by pyruvate dehydrogenase E2 component (dihydrolipoyllysine-residue acetyltransferase): aceF (E8E00_11345).
* Alternative to steps 1-3: Pyruvate => Acetyl-CoA. Pyruvate + CoA + NAD+ <=> Acetyl-CoA + CO2 + NADH + H+ (R00209, EC 1.2.1.104). Catalysed by pyruvate dehydrogenase E1 component: aceE; dihydrolipoyl dehydrogenase: lpdA (E8E00_11340), E8E00_12445; pyruvate dehydrogenase E2 component (dihydrolipoyllysine-residue acetyltransferase): aceF.
4) Enzyme N6-(dihydrolipoyl)lysine <=> Enzyme N6-(lipoyl)lysine. Enzyme N6-(dihydrolipoyl)lysine + NAD+ <=> Enzyme N6-(lipoyl)lysine + NADH + H+ (R07618, EC 1.8.1.4). Catalysed by dihydrolipoyl dehydrogenase: lpdA, E8E00_12445.

## Lipoic acid biosynthesis, plants and bacteria, octanoyl-ACP => dihydrolipoyl-E2/H (module M00881, complete in this genome)
1) Octanoyl-[acp] => [Lipoyl-carrier protein E2]-N6-octanoyl-L-lysine. Octanoyl-[acp] + Lipoyl-carrier protein E2 <=> [Lipoyl-carrier protein E2]-N6-octanoyl-L-lysine + Acyl-carrier protein (R12427, EC 2.3.1.181). Catalysed by lipoyl(octanoyl) transferase: lipB (E8E00_09835).
2) [Lipoyl-carrier protein E2]-N6-octanoyl-L-lysine => Enzyme N6-(dihydrolipoyl)lysine. [Lipoyl-carrier protein E2]-N6-octanoyl-L-lysine + [Fe-S] cluster scaffold protein carrying a [4Fe-4S]2+ cluster + 2 S-Adenosyl-L-methionine + 2 Reduced [2Fe-2S] ferredoxin + 8 H+ <=> Enzyme N6-(dihydrolipoyl)lysine + [Fe-S] cluster scaffold protein + 2 Hydrogen sulfide + 4 Fe2+ + 2 L-Methionine + 2 5'-Deoxyadenosine + 2 Oxidized [2Fe-2S] ferredoxin (R12423, EC 2.8.1.8). Catalysed by lipoyl synthase: lipA (E8E00_09840).
3) From the substrate of step 1: Octanoyl-[acp] => [Glycine cleavage system H]-N6-octanoyl-L-lysine. Octanoyl-[acp] + Glycine cleavage system H <=> [Glycine cleavage system H]-N6-octanoyl-L-lysine + Acyl-carrier protein (R12428, EC 2.3.1.181). Catalysed by lipoyl(octanoyl) transferase: lipB.
4) [Glycine cleavage system H]-N6-octanoyl-L-lysine => Dihydrolipoylprotein. [Glycine cleavage system H]-N6-octanoyl-L-lysine + [Fe-S] cluster scaffold protein carrying a [4Fe-4S]2+ cluster + 2 S-Adenosyl-L-methionine + 2 Reduced [2Fe-2S] ferredoxin + 8 H+ <=> Dihydrolipoylprotein + [Fe-S] cluster scaffold protein + 2 Hydrogen sulfide + 4 Fe2+ + 2 L-Methionine + 2 5'-Deoxyadenosine + 2 Oxidized [2Fe-2S] ferredoxin (R12424, EC 2.8.1.8). Catalysed by lipoyl synthase: lipA.

## Glycine cleavage system (module M00621, complete in this genome)
1) Glycine + Lipoylprotein <=> [Protein]-S8-aminomethyldihydrolipoyllysine + CO2 (R03425, EC 1.4.4.2). Catalysed by glycine cleavage system P protein (glycine dehydrogenase): gcvP (E8E00_15160).
2) [Protein]-S8-aminomethyldihydrolipoyllysine + Tetrahydrofolate <=> Dihydrolipoylprotein + 5,10-Methylenetetrahydrofolate + Ammonia (R04125, EC 2.1.2.10). Catalysed by glycine cleavage system T protein (aminomethyltransferase): gcvT (E8E00_15135).
3) Dihydrolipoylprotein <=> Lipoylprotein. Dihydrolipoylprotein + NAD+ <=> Lipoylprotein + NADH + H+ (R03815, EC 1.8.1.4). Catalysed by dihydrolipoyl dehydrogenase: lpdA, E8E00_12445.
4) From the substrate of step 2: Glycine + Tetrahydrofolate => Ammonia + 5,10-Methylenetetrahydrofolate. Glycine + Tetrahydrofolate + NAD+ <=> 5,10-Methylenetetrahydrofolate + Ammonia + CO2 + NADH + H+ (R01221, EC 1.4.1.27). Catalysed by glycine cleavage system P protein (glycine dehydrogenase): gcvP; dihydrolipoyl dehydrogenase: lpdA, E8E00_12445; glycine cleavage system T protein (aminomethyltransferase): gcvT; glycine cleavage system H protein: gcvH (E8E00_10850), gcvH (E8E00_15155).

## Further reactions
* 2-Oxoglutarate + Thiamin diphosphate => 3-Carboxy-1-hydroxypropyl-ThPP. 2-Oxoglutarate + Thiamin diphosphate <=> 3-Carboxy-1-hydroxypropyl-ThPP + CO2 (R00621, EC 1.2.4.2). Catalysed by 2-oxoglutarate dehydrogenase E1 component: sucA (E8E00_08735).
* 3-Carboxy-1-hydroxypropyl-ThPP + Enzyme N6-(lipoyl)lysine <=> [Dihydrolipoyllysine-residue succinyltransferase] S-succinyldihydrolipoyllysine + Thiamin diphosphate (R03316, EC 1.2.4.2). Catalysed by 2-oxoglutarate dehydrogenase E1 component: sucA.
* [Dihydrolipoyllysine-residue succinyltransferase] S-glutaryldihydrolipoyllysine => Enzyme N6-(dihydrolipoyl)lysine + Glutaryl-CoA. Glutaryl-CoA + Enzyme N6-(dihydrolipoyl)lysine <=> CoA + [Dihydrolipoyllysine-residue succinyltransferase] S-glutaryldihydrolipoyllysine (R02571, EC 2.3.1.61). Catalysed by 2-oxoglutarate dehydrogenase E2 component (dihydrolipoamide succinyltransferase): odhB (E8E00_08730).
* [Dihydrolipoyllysine-residue succinyltransferase] S-succinyldihydrolipoyllysine => Succinyl-CoA + Enzyme N6-(dihydrolipoyl)lysine. Succinyl-CoA + Enzyme N6-(dihydrolipoyl)lysine <=> CoA + [Dihydrolipoyllysine-residue succinyltransferase] S-succinyldihydrolipoyllysine (R02570, EC 2.3.1.61). Catalysed by 2-oxoglutarate dehydrogenase E2 component (dihydrolipoamide succinyltransferase): odhB.
* (R)-Lipoate => Lipoyl-AMP. ATP + (R)-Lipoate <=> Diphosphate + Lipoyl-AMP (R07770, EC 6.3.1.20). Catalysed by lipoate---protein ligase: E8E00_06890.
* Octanoic acid => [Lipoyl-carrier protein E2]-N6-octanoyl-L-lysine. ATP + Octanoic acid + Lipoyl-carrier protein E2 <=> [Lipoyl-carrier protein E2]-N6-octanoyl-L-lysine + AMP + Diphosphate (R12429, EC 6.3.1.20). Catalysed by lipoate---protein ligase: E8E00_06890.
* (R)-Lipoate => Lipoylprotein. ATP + (R)-Lipoate + Glycine cleavage system H <=> Lipoylprotein + AMP + Diphosphate (R12433, EC 6.3.1.20). Catalysed by lipoate---protein ligase: E8E00_06890.
* Dihydrolipoate => Dihydrolipoyl-AMP. ATP + Dihydrolipoate <=> Dihydrolipoyl-AMP + Diphosphate (R12434). Catalysed by lipoate---protein ligase: E8E00_06890.
* (R)-Lipoate => Enzyme N6-(lipoyl)lysine. ATP + (R)-Lipoate + Lipoyl-carrier protein E2 <=> Enzyme N6-(lipoyl)lysine + AMP + Diphosphate (R12449, EC 6.3.1.20). Catalysed by lipoate---protein ligase: E8E00_06890.

## Modules complete in this genome
* Glycine cleavage system (M00621)
* Pyruvate oxidation, pyruvate => acetyl-CoA (M00307)
* Lipoic acid biosynthesis, plants and bacteria, octanoyl-ACP => dihydrolipoyl-E2/H (M00881)
